Transport in Nitratireductor basaltis UMTGB225
Subsystem of EMBL GEMs Nitratireductor basaltis UMTGB225, a genome-scale metabolic model of Nitratireductor basaltis UMTGB225. It holds 63 reactions and 73 genes.
The model file names no subsystems; reactions are grouped by the subsystem or pathway that their identifiers have in BiGG, VMH, KEGG or MetaCyc, so a group may be only a fragment of its pathway.

- H+ [extracellular space] + 2-Phosphoglycolate [extracellular space] <-> 2-Phosphoglycolate [cytosol] + H+ [cytosol]. 2 Phosphoglycolate transport inout via proton symport, no gene assigned.
- 3'-AMP [extracellular space] + H+ [extracellular space] <-> H+ [cytosol] + 3'-AMP [cytosol]. 3  AMP transport inout via proton symport, no gene assigned.
- 3'-cmp [extracellular space] + H+ [extracellular space] <-> H+ [cytosol] + 3'-cmp [cytosol]. 3  CMP transport in via proton symport, no gene assigned.
- 3'-GMP [extracellular space] + H+ [extracellular space] <-> H+ [cytosol] + 3'-GMP [cytosol]. Guanosine 3  phsophate transport inout via proton symport, no gene assigned.
- 3'-UMP [extracellular space] + H+ [extracellular space] <-> H+ [cytosol] + 3'-UMP [cytosol]. 3  UMP transport in via proton symport, no gene assigned.
- ATP [cytosol] + H2O [cytosol] + L-Alanine [extracellular space] -> ADP [cytosol] + L-Alanine [cytosol] + H+ [cytosol] + Phosphate [cytosol]. L-alanine transport via ABC system, encoded by (WP_036480935.1 and WP_036485837.1 and WP_036485839.1 and WP_051914314.1 and WP_081871252.1) or (WP_036482150.1 and WP_036485839.1 and WP_051913961.1 and WP_081871135.1 and WP_081871136.1).
- ATP [cytosol] + H2O [cytosol] + L-Arabinose [extracellular space] -> ADP [cytosol] + L-Arabinose [cytosol] + H+ [cytosol] + Phosphate [cytosol]. L-arabinose transport via ABC system (EC 3.6.3.17), encoded by WP_036479166.1 and WP_036479169.1 and WP_051914459.1.
- L-Arabinose [extracellular space] + H+ [extracellular space] <-> L-Arabinose [cytosol] + H+ [cytosol]. L-arabinose transport via proton symport, no gene assigned.
- Cadmium [cytosol] + H+ [extracellular space] + Potassium [extracellular space] -> H+ [cytosol] + Potassium [cytosol] + Cadmium [extracellular space]. Cadminum transport out via antiport, encoded by WP_036479657.1.
- ATP [cytosol] + H2O [cytosol] + Choline [extracellular space] -> ADP [cytosol] + Choline [cytosol] + H+ [cytosol] + Phosphate [cytosol]. Choline transport via ABC system, encoded by WP_036486915.1 and WP_036486917.1 and WP_036486919.1 and WP_036486928.1.
- ATP [cytosol] + H2O [cytosol] + Choline sulfate [extracellular space] -> ADP [cytosol] + H+ [cytosol] + Phosphate [cytosol] + Choline sulfate [cytosol]. Choline sulfate transport in via ABC system, no gene assigned.
- Citrate [extracellular space] + H+ [extracellular space] + Nickel [extracellular space] -> Citrate [cytosol] + H+ [cytosol] + Nickel [cytosol]. Citrate transport in via Ni complex, no gene assigned.
- Citrate [extracellular space] + Co2+ [extracellular space] + H+ [extracellular space] -> Citrate [cytosol] + Co2+ [cytosol] + H+ [cytosol]. Citrate transport in via Co complex, no gene assigned.
- ATP [cytosol] + Cu2+ [cytosol] + H2O [cytosol] -> ADP [cytosol] + H+ [cytosol] + Phosphate [cytosol] + Cu2+ [extracellular space]. Copper export via ATPase (EC 3.6.3.4), encoded by WP_036483642.1.
- H+ [extracellular space] + Diacetyl [cytosol] -> H+ [cytosol] + Diacetyl [extracellular space]. Diacetyl transport out via proton antiport, no gene assigned.
- D-Alanine [extracellular space] + H+ [extracellular space] <-> D-Alanine [cytosol] + H+ [cytosol]. D-alanine transport via proton symport, encoded by WP_036485444.1 or WP_036485983.1.
- Dodecanoate (n-C12:0) [periplasm] + H+ [periplasm] -> Dodecanoate (n-C12:0) [cytosol] + H+ [cytosol]. Dodecanoate transport via proton symport, encoded by WP_036483085.1.
- H+ [extracellular space] + Dextrin [extracellular space] -> H+ [cytosol] + Dextrin [cytosol]. Dextrin transport in via proton symport, no gene assigned.
- H+ [extracellular space] + D-Serine [extracellular space] <-> H+ [cytosol] + D-Serine [cytosol]. D-serine transport via proton symport, encoded by WP_036485444.1.
- 1-deoxy-D-xylulose [extracellular space] <-> 1-deoxy-D-xylulose [periplasm]. 1-deoxy-d-xyluose transport, no gene assigned.
- ATP [cytosol] + H2O [cytosol] + Fe2+ [extracellular space] -> ADP [cytosol] + Fe2+ [cytosol] + H+ [cytosol] + Phosphate [cytosol]. Iron (II) transport via ABC system, encoded by WP_036481590.1 or WP_036485500.1 or (WP_051913993.1 and WP_051914461.1).
- ATP [cytosol] + H2O [cytosol] + Fe3+ [extracellular space] -> ADP [cytosol] + Fe3+ [cytosol] + H+ [cytosol] + Phosphate [cytosol]. Iron (III) transport via ABC system (EC 3.6.3.30), encoded by WP_051913993.1 and WP_051914461.1.
- Phosphoenolpyruvate [cytosol] + D-Fructose [extracellular space] -> D-Fructose 1-phosphate [cytosol] + Pyruvate [cytosol]. D-fructose transport via PEP:Pyr PTS, encoded by WP_036486327.1.
- 2 Phosphate [cytosol] + D-Glucose 6-phosphate [extracellular space] -> D-Glucose 6-phosphate [cytosol] + 2 Phosphate [extracellular space]. Glucose-6-phosphate transport via phosphate antiport, no gene assigned.
- D-Galactonate [extracellular space] + H+ [extracellular space] <-> D-Galactonate [cytosol] + H+ [cytosol]. D-galactonate transport via proton symport, reversible, no gene assigned.
- H+ [extracellular space] + D Galactarate [extracellular space] -> H+ [cytosol] + D Galactarate [cytosol]. Galactarate transport in via proton symport, no gene assigned.
- ATP [cytosol] + H2O [cytosol] + D-Glucose [extracellular space] -> ADP [cytosol] + D-Glucose [cytosol] + H+ [cytosol] + Phosphate [cytosol]. D-glucose transport via ABC system (EC 3.6.3.17), encoded by WP_036485459.1 and WP_036486706.1 and WP_051914117.1.
- D-Glucuronate [extracellular space] + H+ [extracellular space] <-> D-Glucuronate [cytosol] + H+ [cytosol]. D-glucuronate transport via proton symport, reversible, no gene assigned.
- ATP [cytosol] + H2O [cytosol] + L-Glutamate [extracellular space] -> ADP [cytosol] + L-Glutamate [cytosol] + H+ [cytosol] + Phosphate [cytosol]. L-glutamate transport via ABC system (EC 3.6.3.21), encoded by WP_036478547.1 and WP_036478549.1.
- ATP [cytosol] + H2O [cytosol] + Glycine [periplasm] -> ADP [cytosol] + Glycine [cytosol] + H+ [cytosol] + Phosphate [cytosol]. Glycine transport via ABC system, encoded by WP_036481348.1 and WP_036481351.1 and WP_036484211.1 and WP_051914180.1.
- ATP [cytosol] + H2O [cytosol] + Glycine betaine [extracellular space] -> ADP [cytosol] + Glycine betaine [cytosol] + H+ [cytosol] + Phosphate [cytosol]. Glycine betaine transport via ABC system, encoded by WP_036486915.1 and WP_036486917.1 and WP_036486919.1 and WP_036486928.1.
- Glycine betaine [extracellular space] + H+ [extracellular space] <-> Glycine betaine [cytosol] + H+ [cytosol]. Glycine betaine transport via proton symport, reversible, encoded by WP_036482081.1.
- ATP [cytosol] + H2O [cytosol] + Glycerol 3-phosphate [extracellular space] -> ADP [cytosol] + Glycerol 3-phosphate [cytosol] + H+ [cytosol] + Phosphate [cytosol]. Sn-Glycerol 3-phosphate transport via ABC system (EC 3.6.3.20), encoded by (WP_036479203.1 and WP_036483034.1 and WP_036485453.1) or (WP_036479130.1 and WP_036479134.1 and WP_036481181.1 and WP_036483692.1).
- Carbonic acid [extracellular space] <-> Carbonic acid [cytosol]. H2CO3TP, no gene assigned.
- H+ [periplasm] + Hexadecanoate (n-C16:0) [periplasm] -> H+ [cytosol] + Hexadecanoate (n-C16:0) [cytosol]. Hexadecanoate transport via proton symport, encoded by WP_036485645.1.
- Hg2+ [extracellular space] <-> Hg2+ [cytosol]. Mercury transport, no gene assigned.
- Indole 3 acetaldehyde [cytosol] <-> Indole 3 acetaldehyde [extracellular space]. Indoleacetaldehyde transport  extracellular, no gene assigned.
- ATP [cytosol] + H2O [cytosol] + L-Isoleucine [extracellular space] -> ADP [cytosol] + H+ [cytosol] + L-Isoleucine [cytosol] + Phosphate [cytosol]. L-isoleucine transport via ABC system, encoded by (WP_036480935.1 and WP_036485837.1 and WP_036485839.1 and WP_051914314.1 and WP_081871252.1) or (WP_036482150.1 and WP_036485839.1 and WP_051913961.1 and WP_081871135.1 and WP_081871136.1).
- Phosphoenolpyruvate [cytosol] + Lactose [extracellular space] -> Pyruvate [cytosol] + Lactose-6-phosphate [cytosol]. Lactose transport via PEP:Pyr PTS, no gene assigned.
- ATP [cytosol] + H2O [cytosol] + L-Leucine [extracellular space] -> ADP [cytosol] + H+ [cytosol] + L-Leucine [cytosol] + Phosphate [cytosol]. L-leucine transport via ABC system, encoded by (WP_036480935.1 and WP_036485837.1 and WP_036485839.1 and WP_051914314.1 and WP_081871252.1) or (WP_036482150.1 and WP_036485839.1 and WP_051913961.1 and WP_081871135.1 and WP_081871136.1).
- L-Lysine [cytosol] + H+ [extracellular space] -> H+ [cytosol] + L-Lysine [extracellular space]. L lysine transport out via proton antiport reversible, encoded by WP_036483501.1.
- H+ [extracellular space] + D-Malate [extracellular space] -> H+ [cytosol] + D-Malate [cytosol]. D malate transport in via proton symport, no gene assigned.
- ATP [cytosol] + H2O [cytosol] + Maltose [extracellular space] -> ADP [cytosol] + H+ [cytosol] + Maltose [cytosol] + Phosphate [cytosol]. Maltose transport via ABC system (EC 3.6.3.19), encoded by WP_036485459.1 and WP_036486706.1 and WP_051914117.1.
- ATP [cytosol] + H2O [cytosol] + Maltoheptaose [extracellular space] -> ADP [cytosol] + H+ [cytosol] + Maltoheptaose [cytosol] + Phosphate [cytosol]. MALTHPabc, encoded by WP_036485459.1 and WP_036486706.1 and WP_051914117.1.
- Magnesium [extracellular space] -> Magnesium [cytosol]. Magnesium transport in/out via permease (no H+), encoded by WP_036480989.1.
- ATP [cytosol] + H2O [cytosol] + Mn2+ [extracellular space] -> ADP [cytosol] + H+ [cytosol] + Mn2+ [cytosol] + Phosphate [cytosol]. Manganese transport via ABC system (EC 3.6.3.35), encoded by WP_036485996.1 or (WP_036479045.1 and WP_036479047.1 and WP_036479051.1 and WP_036479053.1).
- H+ [periplasm] + Ammonium [periplasm] -> H+ [cytosol] + Ammonium [cytosol]. Ammonia ireversible transport (periplasm), encoded by WP_036485805.1.
- Phthiocerol dimycocerosate A (Mtb) [cytosol] -> Phthiocerol dimycocerosate A (Mtb) [extracellular space]. Pdima translocase, no gene assigned.
- ATP [cytosol] + H2O [cytosol] + Phosphate [extracellular space] -> ADP [cytosol] + H+ [cytosol] + 2 Phosphate [cytosol]. Phosphate transport via ABC system (EC 3.6.3.27), encoded by WP_036486104.1 or (WP_036486099.1 and WP_036486101.1 and WP_036486102.1 and WP_036486104.1).
- ATP [cytosol] + H2O [cytosol] + Putrescine [extracellular space] -> ADP [cytosol] + H+ [cytosol] + Phosphate [cytosol] + Putrescine [cytosol]. Putrescine transport via ABC system (EC 3.6.3.31), encoded by WP_036482659.1 and WP_036482660.1 and WP_036482661.1 and WP_036482663.1.
- H+ [extracellular space] + Raffinose [extracellular space] -> H+ [cytosol] + Raffinose [cytosol]. Raffinose transport in via proton symport, no gene assigned.
- ATP [cytosol] + H2O [cytosol] + D-Ribose [extracellular space] -> ADP [cytosol] + H+ [cytosol] + Phosphate [cytosol] + D-Ribose [cytosol]. D-ribose transport via ABC system (EC 3.6.3.17), encoded by WP_036485459.1 and WP_036486706.1 and WP_051914117.1.
- H+ [extracellular space] + Sulfate [extracellular space] -> H+ [cytosol] + Sulfate [cytosol]. Sulfate transport in via proton symport, encoded by WP_036478979.1 or WP_036485613.1.
- Sulfur [extracellular space] <-> Sulfur [cytosol]. Sulfur diffusion, spontaneous (no gene).
- ATP [cytosol] + H2O [cytosol] + Sucrose [periplasm] -> ADP [cytosol] + H+ [cytosol] + Phosphate [cytosol] + Sucrose [cytosol]. Sucrose ABC transporter (periplasm), encoded by WP_036478587.1 and WP_036483408.1 and WP_036483506.1 and WP_081871181.1.
- Succinate [cytosol] + L-tartrate [extracellular space] <-> L-tartrate [cytosol] + Succinate [extracellular space]. Tartrate/succinate antiporter, no gene assigned.
- ATP [cytosol] + H2O [cytosol] + Trehalose [extracellular space] -> ADP [cytosol] + H+ [cytosol] + Phosphate [cytosol] + Trehalose [cytosol]. Trehalose  transport via ABC system, encoded by WP_036485459.1 and WP_036486706.1 and WP_051914117.1.
- H+ [periplasm] + Tetradecanoate (n-C14:0) [periplasm] -> H+ [cytosol] + Tetradecanoate (n-C14:0) [cytosol]. Tetradecanoate transport via proton symport, encoded by WP_036483085.1.
- H+ [extracellular space] + Uracil [extracellular space] -> H+ [cytosol] + Uracil [cytosol]. Uracil transport in via proton symport, encoded by WP_036482679.1.
- ATP [cytosol] + H2O [cytosol] + L-Valine [extracellular space] -> ADP [cytosol] + H+ [cytosol] + Phosphate [cytosol] + L-Valine [cytosol]. L-valine transport via ABC system, encoded by (WP_036480935.1 and WP_036485837.1 and WP_036485839.1 and WP_051914314.1 and WP_081871252.1) or (WP_036482150.1 and WP_036485839.1 and WP_051913961.1 and WP_081871135.1 and WP_081871136.1).
- ATP [cytosol] + H2O [cytosol] + D-Xylose [extracellular space] -> ADP [cytosol] + H+ [cytosol] + Phosphate [cytosol] + D-Xylose [cytosol]. D-xylose transport via ABC system, encoded by (WP_036481160.1 and WP_036481165.1 and WP_036486114.1) or (WP_036481862.1 and WP_036486793.1 and WP_036486794.1) or (WP_036485459.1 and WP_036486706.1 and WP_051914117.1).
- Zinc [cytosol] + H+ [extracellular space] + Potassium [extracellular space] -> H+ [cytosol] + Potassium [cytosol] + Zinc [extracellular space]. Zinc transport out via antiport, encoded by WP_036479657.1.
- ATP [cytosol] + H2O [cytosol] + Zinc [extracellular space] -> ADP [cytosol] + H+ [cytosol] + Phosphate [cytosol] + Zinc [cytosol]. Zinc transport via ABC system (EC 3.6.3.5), encoded by WP_036485996.1.

Genes: WP_036480935.1, WP_036485837.1, WP_036485839.1, WP_051914314.1, WP_081871252.1, WP_036482150.1, WP_051913961.1, WP_081871135.1, WP_081871136.1, WP_036479166.1, WP_036479169.1, WP_051914459.1, WP_036479657.1, WP_036486915.1, WP_036486917.1, WP_036486919.1, WP_036486928.1, WP_036483642.1, WP_036485444.1, WP_036485983.1, WP_036483085.1, WP_036481590.1, WP_036485500.1, WP_051913993.1, WP_051914461.1, WP_036486327.1, WP_036485459.1, WP_036486706.1, WP_051914117.1, WP_036478547.1, WP_036478549.1, WP_036481348.1, WP_036481351.1, WP_036484211.1, WP_051914180.1, WP_036482081.1, WP_036479203.1, WP_036483034.1, WP_036485453.1, WP_036479130.1, WP_036479134.1, WP_036481181.1, WP_036483692.1, WP_036485645.1, WP_036483501.1, WP_036480989.1, WP_036485996.1, WP_036479045.1, WP_036479047.1, WP_036479051.1, WP_036479053.1, WP_036485805.1, WP_036486104.1, WP_036486099.1, WP_036486101.1, WP_036486102.1, WP_036482659.1, WP_036482660.1, WP_036482661.1, WP_036482663.1, WP_036478979.1, WP_036485613.1, WP_036478587.1, WP_036483408.1, WP_036483506.1, WP_081871181.1, WP_036482679.1, WP_036481160.1, WP_036481165.1, WP_036486114.1, WP_036481862.1, WP_036486793.1, WP_036486794.1